Organism: Marinilactibacillus piezotolerans. Proteins placed by automatic annotation (unreviewed entries).

Sub-pathway: 5,6,7,8-tetrahydrofolate from 7,8-dihydrofolate
Step 1 of 1: dihydrofolate reductase (EC 1.5.1.3). Genes: SAMN04488569_100159 (A0A1I3ULD2)
  (6S)-5,6,7,8-tetrahydrofolate + NADP(+) = 7,8-dihydrofolate + NADPH + H(+) [RHEA:15009]

Pathway: tetrahydrofolate biosynthesis (cofactor biosynthesis) in Marinilactibacillus piezotolerans.
